indole-3-acetate inactivation VIII

Organism: Spirodela polyrhiza
Source: SpirodelaCyc enzyme list, placed on PMN pathways by enzyme name (computationally predicted pathway/genome database)

Steps:
1. (indol-3-yl)acetate + L-phenylalanine + ATP => H+ + indole-3-acetyl-phenylalanine + AMP + diphosphate (EC 6.3; RXN-9084)
   enzyme: indole-3-acetyl-phenylalanine synthetase, encoded by SPIPO2G0094200, SPIPO7G0009300
2. (indol-3-yl)acetate + L-valine + ATP => H+ + indole-3-acetyl-valine + AMP + diphosphate (EC 6.3; RXN-9083)
   enzyme: indole-3-acetyl-valine synthetase, encoded by SPIPO2G0094200, SPIPO7G0009300
3. (indol-3-yl)acetate + L-glutamine + ATP => H+ + indole-3-acetyl-glutamine + AMP + diphosphate (EC 6.3; RXN-2948)
   enzyme: indole-3-acetyl-glutamine synthetase, encoded by SPIPO7G0009300
   follows step 1
4. (indol-3-yl)acetate + L-glutamate + ATP => H+ + indole-3-acetyl-glutamate + AMP + diphosphate (EC 6.3; RXN-2947)
   enzyme: indole-3-acetyl-glutamate synthetase, encoded by SPIPO2G0094200, SPIPO7G0009300
   follows step 1, 2
5. (indol-3-yl)acetate + L-aspartate + ATP => H+ + indole-3-acetyl-L-aspartate + AMP + diphosphate (EC 6.3; RXN-2946)
   enzyme: indole-3-acetyl-aspartate synthetase, encoded by SPIPO2G0094200, SPIPO7G0009300
   follows step 1, 2, 3
6. (indol-3-yl)acetate + L-alanine + ATP => H+ + indole-3-acetyl-L-alanine + AMP + diphosphate (EC 6.3; RXN-2944)
   enzyme: indole-3-acetyl-alanine synthetase, encoded by SPIPO7G0009300
   follows step 1, 2, 3, 4
7. (indol-3-yl)acetate + L-leucine + ATP => H+ + indole-3-acetyl-L-leucine + diphosphate + AMP (EC 6.3; RXN-2945)
   no enzyme is linked to this step in the database
   follows step 1, 2, 3, 4, 5

Genes (2): SPIPO2G0094200, SPIPO7G0009300

Identifier: PWY-6219
Synonyms: IAA-amino acid conjugate biosynthesis; indole-3-acetyl-amino acid conjugate biosynthesis; IAA-amide conjugate biosynthesis
Pathway class: Indole-3-acetate Inactivation
Evidence in the reference record: experimental
References: PMID 15659623

Summary (from the reference record of this pathway):
Indole-3-acetic acid (IAA), a prevalent form of auxin, is an important phytohormone that affects many aspects of plant development throughout the whole plant life cycle. IAA also plays a crucial role in allowing plants to respond to the biotic and abiotic stimuli they encounter [PMID 15749753]. IAA is subject to a number of biochemical modifications that regulate its activity and allow plants to fine tune their levels of active auxin [PMID 15749753]. IAA can be conjugated to a number of amino acids through the activity of enzymes with structural similarity to the firefly luciferase family of adenylate forming enzymes [PMID 15659623]. Some of these amino acid modifications can be reversed through the activity of amido hydrolases [PMID 7792259, 10072397], suggesting that some compounds, such as IAA-alanine and IAA-leucine, are storage forms of auxin that can be metabolized to contribute to the pool of free auxin [PMID 15659623]. Other IAA-amino acid conjugates, such as IAA-aspartate, are targeted for further breakdown ([PMID 9733548] (see indole-3-acetate degradation IV) and act as intermediates in IAA catabolic pathways. Given the importance of auxin homeostatic maintenance, the transcripts encoding several IAA-amido synthetases are up-regulated in response to applications of free auxin (rev in [PMID 15659623]). Together with an array of other IAA-based modification pathways (see superpathway of indole-3-acetate conjugate biosynthesis), IAA-amino acid conjugation appears to play a vital role in regulating the active levels of a potent phytohormone.
